L-threonine biosynthesis in Mucor plumbeus

Class: Amino-acid biosynthesis. Proteins placed by automatic annotation (unreviewed entries).

Sub-pathway: L-threonine from L-aspartate
Step 3 of 5: homoserine dehydrogenase (EC 1.1.1.3). Genes: INT46_009199 (A0A8H7UXW5), INT46_011015 (A0A8H7UZ61)
  L-homoserine + NADP(+) = L-aspartate 4-semialdehyde + NADPH + H(+) [RHEA:15761]
Step 4 of 5: homoserine kinase (EC 2.7.1.39). Genes: INT46_006333 (A0A8H7QUG7)
  L-homoserine + ATP = O-phospho-L-homoserine + ADP + H(+) [RHEA:13985]

Not placed at a step:
Other members. Genes: INT46_010381 (A0A8H7UY74)
